Organism: Halomonas lysinitropha. Proteins placed by automatic annotation (unreviewed entries).

Sub-pathway: L-glutamate from L-proline
Step 2 of 2: L-glutamate gamma-semialdehyde dehydrogenase (EC 1.2.1.88); proline dehydrogenase (EC 1.5.5.2). Genes: putA (HALO32_00138, A0A5K1I8E5)
  L-glutamate 5-semialdehyde + NAD(+) + H2O = L-glutamate + NADH + 2 H(+) [RHEA:30235]
  L-proline + a quinone = (S)-1-pyrroline-5-carboxylate + a quinol + H(+) [RHEA:23784]

Pathway: L-proline degradation into L-glutamate (amino-acid degradation) in Halomonas lysinitropha.
